Protein homeostasis > ubiquitin-proteasome system > 26S proteasome > 19S regulatory particle > non-ATPase components > regulatory component RPN6
Zostera marina, MapMan bin assignment (PLAZA 5.0)

Identifier: 19.2.5.2.2.5
Parent bin: Protein homeostasis > ubiquitin-proteasome system > 26S proteasome > 19S regulatory particle > non-ATPase components

Genes assigned to this bin (1):
- Zosma05g32870
